Isomerases: intramolecular lyases (EC 5.5) in the metabolic network rhea_PHANO of Phaeosphaeria nodorum (strain SN15 / ATCC MYA-4574 / FGSC 10173) (Glume blotch fungus) (Parastagonospora nodorum)

- lycopene beta-cyclase: gamma-carotene <=> all-trans-beta-carotene [generic compartment 1]. Genes: SNOG_00339. EC 5.5.1.19
- lycopene beta-cyclase: gamma-carotene <=> all-trans-lycopene [generic compartment 1]. Genes: SNOG_00339. EC 5.5.1.19
